Pantothenate/CoA biosynthesis in Candidatus Filomicrobium marinum strain Y

Genome GCF_000981545.1 (Alphaproteobacteria); 9 of 13 orthologous groups present.

- PanB, Ketopantoate hydroxymethyltransferase (COG0413; EC 2.1.2.11): YBN1229_RS00180 (WP_046475203.1, 298 aa), YBN1229_RS03370 (WP_046476667.1, 293 aa), YBN1229_RS10785 (WP_052743865.1, 302 aa)
  (6R)-5,10-methylene-5,6,7,8-tetrahydrofolate + 3-methyl-2-oxobutanoate + H2O = 2-dehydropantoate + (6S)-5,6,7,8-tetrahydrofolate
- PanE, Ketopantoate reductase (COG1893; EC 1.1.1.169): YBN1229_RS03420 (WP_046476696.1, 340 aa), YBN1229_RS06705 (WP_046477522.1, 307 aa)
  (R)-pantoate + NADP(+) = 2-dehydropantoate + NADPH + H(+)
- PanD, Aspartate 1-decarboxylase (COG0853; EC 4.1.1.11): YBN1229_RS13950 (WP_046478637.1, 119 aa)
  L-aspartate + H(+) = beta-alanine + CO2
- GadA, Aspartate 1-decarboxylase (COG0076; EC 4.1.1.11): YBN1229_RS11540 (WP_046480658.1, 469 aa)
  L-aspartate + H(+) = beta-alanine + CO2
- PanC, Pantothenate synthetase (pantoate--beta-alanine ligase, AMP-forming) (COG0414; EC 6.3.2.1): YBN1229_RS01475 (WP_280136730.1, 277 aa)
  (R)-pantoate + beta-alanine + ATP = (R)-pantothenate + AMP + diphosphate + H(+)
- CoaA, Pantothenate kinase (COG1072; EC 2.7.1.33): YBN1229_RS04770 (WP_046477112.1, 316 aa)
  (R)-pantothenate + ATP = (R)-4'-phosphopantothenate + ADP + H(+)
- CoaBC, Phosphopantothenoylcysteine synthetase (COG0452; EC 4.1.1.36;EC 6.3.2.5): YBN1229_RS05500 (WP_280136724.1, 407 aa)
  N-[(R)-4-phosphopantothenoyl]-L-cysteine + H(+) = (R)-4'-phosphopantetheine + CO2; (R)-4'-phosphopantothenate + L-cysteine + CTP = N-[(R)-4-phosphopantothenoyl]-L-cysteine + CMP + diphosphate + H(+)
- CoaD, Phosphopantetheine adenylyltransferase (COG0669; EC 2.7.7.3): YBN1229_RS02355 (WP_046476328.1, 166 aa)
  (R)-4'-phosphopantetheine + ATP + H(+) = 3'-dephospho-CoA + diphosphate
- CoaE, Dephospho-CoA kinase (COG0237; EC 2.7.1.24): YBN1229_RS04850 (WP_046477142.1, 209 aa)
  3'-dephospho-CoA + ATP = ADP + CoA + H(+)
Not found in this genome: aPPS (COG1701), PanK (COG5146), PoK (COG1829), CAB4 (COG1019)
